Phospholipid metabolism in Ketogulonicigenium vulgare WSH-001

Class: Lipid metabolism. Proteins placed by automatic annotation (unreviewed entries).

Member: acyl phosphate:glycerol-3-phosphate acyltransferase (EC 2.3.1.275). Genes: plsY (KVU_0139, F9Y8G9)
  an acyl phosphate + sn-glycerol 3-phosphate = a 1-acyl-sn-glycero-3-phosphate + phosphate [RHEA:34075]
Member: phosphate acyltransferase (EC 2.3.1.274). Genes: plsX (KVU_0875, F9Y5G1)
  a fatty acyl-[ACP] + phosphate = an acyl phosphate + holo-[ACP] [RHEA:42292]
